A KEGG organism pathway
Organism: Eurytemora carolleeae (Eukaryotes > Animals > other Arthropods > Crustaceans)
The steps and any description are KEGG's general ones. This genome's genes are matched to them by orthology.

## Reactions
* 2-Aminoethylphosphonate => CMP-2-aminoethylphosphonate. CTP + 2-Aminoethylphosphonate <=> Diphosphate + CMP-2-aminoethylphosphonate (R04247, EC 2.7.7.14). Catalysed by ethanolamine-phosphate cytidylyltransferase: Pect (111710444).
* CMP-2-aminoethylphosphonate => Diacylglyceryl-2-aminoethylphosphonate. CMP-2-aminoethylphosphonate + 1,2-Diacyl-sn-glycerol <=> CMP + Diacylglyceryl-2-aminoethylphosphonate (R04920, EC 2.7.8.1). Catalysed by ethanolaminephosphotransferase: 111712615; choline/ethanolamine phosphotransferase: bbc (111704072).
* N-Trimethyl-2-aminoethylphosphonate => CMP-N-trimethyl-2-aminoethylphosphonate. CTP + N-Trimethyl-2-aminoethylphosphonate <=> Diphosphate + CMP-N-trimethyl-2-aminoethylphosphonate (R02590, EC 2.7.7.15). Catalysed by choline-phosphate cytidylyltransferase: 111696346.
* CMP-N-trimethyl-2-aminoethylphosphonate => Diacylglyceryl-N-trimethyl-2-aminoethylphosphonate. CMP-N-trimethyl-2-aminoethylphosphonate + 1,2-Diacyl-sn-glycerol <=> CMP + Diacylglyceryl-N-trimethyl-2-aminoethylphosphonate (R04922, EC 2.7.8.2). Catalysed by choline/ethanolamine phosphotransferase: bbc.

## Other genes on the map
* 111702628: uncharacterized protein LOC111702628

The pathway described above: Phosphonate and phosphinate metabolism - Eurytemora carolleeae
KEGG pathway eaf00440
Class: Metabolism > Metabolism of other amino acids
